A KEGG organism pathway
Organism: Paraburkholderia sabiae (Prokaryotes > Bacteria > Betaproteobacteria > Paraburkholderia)
Derived from the reference map by orthology, which does not show that the pathway is active here.

Genes:
- rpoB (QEN71_28300): DNA-directed RNA polymerase subunit beta [K03043; EC 2.7.7.6]
- rpoC (QEN71_28295): DNA-directed RNA polymerase subunit beta' [K03046; EC 2.7.7.6]
- rpoA (QEN71_28130): DNA-directed RNA polymerase subunit alpha [K03040; EC 2.7.7.6]
- rpoZ (QEN71_03660): DNA-directed RNA polymerase subunit omega [K03060; EC 2.7.7.6]

This pathway is RNA polymerase - Paraburkholderia sabiae.
KEGG pathway psaa03020
Class: Genetic Information Processing > Transcription
